Organism: Ceratophyllum demersum
Source: MapMan bin assignment (PLAZA 5.0)

Component (1):
CDE12G0672

Component (1):
CDE02G0777

Component (1):
CDE04G3361

MapMan bin: DNA damage response > homologous recombination repair (HR) > DNA resection MRE11-RAD50-NBS1 (MRN) complex
Identifier: 14.3.3
Parent bin: DNA damage response > homologous recombination repair (HR)
Child terms with annotated genes: DNA damage response > homologous recombination repair (HR) > DNA resection MRE11-RAD50-NBS1 (MRN) complex > component MRE11 (1); DNA damage response > homologous recombination repair (HR) > DNA resection MRE11-RAD50-NBS1 (MRN) complex > component RAD50 (1); DNA damage response > homologous recombination repair (HR) > DNA resection MRE11-RAD50-NBS1 (MRN) complex > component NBS1 (1)
